Pathway: Fatty acid degradation - Flagellimonas lutaonensis
KEGG pathway mlt00071
Organism: Flagellimonas lutaonensis (Prokaryotes > Bacteria > Bacteroidota > Flagellimonas)
The steps and any description are KEGG's general ones. This genome's genes are matched to them by orthology.
Class: Metabolism > Lipid metabolism

Reactions:
(S)-3-Hydroxyhexadecanoyl-CoA <=> 3-Oxopalmitoyl-CoA. (S)-3-Hydroxyhexadecanoyl-CoA + NAD+ <=> 3-Oxopalmitoyl-CoA + NADH + H+ (R04737, EC 1.1.1.35). Catalysed by 3-hydroxyacyl-CoA dehydrogenase: VC82_92.
3-Oxopalmitoyl-CoA <=> Tetradecanoyl-CoA + Acetyl-CoA. Tetradecanoyl-CoA + Acetyl-CoA <=> CoA + 3-Oxopalmitoyl-CoA (R03991, EC 2.3.1.16). Catalysed by acetyl-CoA acyltransferase: VC82_93.
(S)-3-Hydroxytetradecanoyl-CoA <=> 3-Oxotetradecanoyl-CoA. (S)-3-Hydroxytetradecanoyl-CoA + NAD+ <=> 3-Oxotetradecanoyl-CoA + NADH (R04739, EC 1.1.1.35). Catalysed by 3-hydroxyacyl-CoA dehydrogenase: VC82_92.
3-Oxotetradecanoyl-CoA <=> Lauroyl-CoA + Acetyl-CoA. Lauroyl-CoA + Acetyl-CoA <=> CoA + 3-Oxotetradecanoyl-CoA (R03858, EC 2.3.1.16). Catalysed by acetyl-CoA acyltransferase: VC82_93.
(S)-3-Hydroxydodecanoyl-CoA <=> 3-Oxododecanoyl-CoA. (S)-3-Hydroxydodecanoyl-CoA + NAD+ <=> 3-Oxododecanoyl-CoA + NADH + H+ (R04741, EC 1.1.1.35). Catalysed by 3-hydroxyacyl-CoA dehydrogenase: VC82_92.
3-Oxododecanoyl-CoA <=> Decanoyl-CoA + Acetyl-CoA. Decanoyl-CoA + Acetyl-CoA <=> CoA + 3-Oxododecanoyl-CoA (R04742, EC 2.3.1.16). Catalysed by acetyl-CoA acyltransferase: VC82_93.
(S)-Hydroxydecanoyl-CoA <=> 3-Oxodecanoyl-CoA. (S)-Hydroxydecanoyl-CoA + NAD+ <=> 3-Oxodecanoyl-CoA + NADH + H+ (R04743, EC 1.1.1.35). Catalysed by 3-hydroxyacyl-CoA dehydrogenase: VC82_92.
3-Oxodecanoyl-CoA <=> Octanoyl-CoA + Acetyl-CoA. Octanoyl-CoA + Acetyl-CoA <=> CoA + 3-Oxodecanoyl-CoA (R03778, EC 2.3.1.16). Catalysed by acetyl-CoA acyltransferase: VC82_93.
(S)-3-Hydroxyoctanoyl-CoA <=> 3-Oxooctanoyl-CoA. (S)-3-Hydroxyoctanoyl-CoA + NAD+ <=> 3-Oxooctanoyl-CoA + NADH + H+ (R04745, EC 1.1.1.35). Catalysed by 3-hydroxyacyl-CoA dehydrogenase: VC82_92.
3-Oxooctanoyl-CoA <=> Hexanoyl-CoA + Acetyl-CoA. Hexanoyl-CoA + Acetyl-CoA <=> CoA + 3-Oxooctanoyl-CoA (R04747, EC 2.3.1.16). Catalysed by acetyl-CoA acyltransferase: VC82_93.
(S)-Hydroxyhexanoyl-CoA <=> 3-Oxohexanoyl-CoA. (S)-Hydroxyhexanoyl-CoA + NAD+ <=> 3-Oxohexanoyl-CoA + NADH + H+ (R04748, EC 1.1.1.35). Catalysed by 3-hydroxyacyl-CoA dehydrogenase: VC82_92.
3-Oxohexanoyl-CoA <=> Butanoyl-CoA + Acetyl-CoA. Acetyl-CoA + Butanoyl-CoA <=> CoA + 3-Oxohexanoyl-CoA (R01177, EC 2.3.1.16, 2.3.1.9). Catalysed by acetyl-CoA C-acetyltransferase: VC82_2446; acetyl-CoA acyltransferase: VC82_93.
(S)-3-Hydroxybutanoyl-CoA <=> Acetoacetyl-CoA. (S)-3-Hydroxybutanoyl-CoA + NAD+ <=> Acetoacetyl-CoA + NADH + H+ (R01975, EC 1.1.1.35). Catalysed by 3-hydroxyacyl-CoA dehydrogenase: VC82_92.
Acetoacetyl-CoA <=> Acetyl-CoA. 2 Acetyl-CoA <=> CoA + Acetoacetyl-CoA (R00238, EC 2.3.1.16, 2.3.1.9). Catalysed by acetyl-CoA C-acetyltransferase: VC82_2446; acetyl-CoA acyltransferase: VC82_93.
Hexadecanoic acid <=> Palmitoyl-CoA. ATP + Hexadecanoic acid + CoA <=> AMP + Palmitoyl-CoA + Diphosphate (R01280, EC 6.2.1.3). Catalysed by long-chain-fatty-acid---CoA ligase: VC82_89, VC82_2491.
Glutaryl-CoA => Crotonoyl-CoA. Glutaryl-CoA + FAD <=> FADH2 + Crotonoyl-CoA + CO2 (R02487, EC 1.3.8.6). Catalysed by glutaryl-CoA dehydrogenase: VC82_1706.
Aldehyde <=> Fatty acid. Aldehyde + NAD+ + H2O <=> Fatty acid + NADH + H+ (R00631, EC 1.2.1.3). Catalysed by aldehyde dehydrogenase (NAD+): VC82_1605.
Fatty acid => omega-Hydroxy fatty acid. Fatty acid + Oxygen + 2 Reduced rubredoxin + 2 H+ <=> omega-Hydroxy fatty acid + 2 Oxidized rubredoxin + H2O (R01347, EC 1.14.15.3). Catalysed by alkane 1-monooxygenase: VC82_1335.
Reduced rubredoxin + Alkane => Primary alcohol + Oxidized rubredoxin. Alkane + 2 Reduced rubredoxin + Oxygen + 2 H+ <=> 2 Oxidized rubredoxin + Primary alcohol + H2O (R02281, EC 1.14.15.3). Catalysed by alkane 1-monooxygenase: VC82_1335.

Modules complete in this genome:
beta-Oxidation, acyl-CoA synthesis (M00086)
